Pathway: Ribosome - Vagococcus intermedius
KEGG pathway vie03010
Organism: Vagococcus intermedius (Prokaryotes > Bacteria > Bacilli > Vagococcus)
Genes are placed on KEGG's reference pathway by orthology. The organism may not use every step.
Class: Genetic Information Processing > Translation

Genes:
  rpsA (OL234_05035): 30S ribosomal protein S1 [K02945]
  rpsB (OL234_07200): 30S ribosomal protein S2 [K02967]
  rpsC (OL234_00250): 30S ribosomal protein S3 [K02982]
  rpsD (OL234_01005): 30S ribosomal protein S4 [K02986]
  rpsE (OL234_00305): 30S ribosomal protein S5 [K02988]
  rpsF (OL234_00030): 30S ribosomal protein S6 [K02990]
  rpsG (OL234_00195): 30S ribosomal protein S7 [K02992]
  rpsH (OL234_00290): 30S ribosomal protein S8 [K02994]
  rpsI (OL234_00385): 30S ribosomal protein S9 [K02996]
  rpsJ (OL234_00215): 30S ribosomal protein S10 [K02946]
  rpsK (OL234_00345): 30S ribosomal protein S11 [K02948]
  rpsL (OL234_00190): 30S ribosomal protein S12 [K02950]
  rpsM (OL234_00340): 30S ribosomal protein S13 [K02952]
  OL234_00285: type Z 30S ribosomal protein S14 [K02954]
  rpsO (OL234_01055): 30S ribosomal protein S15 [K02956]
  rpsP (OL234_06260): 30S ribosomal protein S16 [K02959]
  rpsQ (OL234_00265): 30S ribosomal protein S17 [K02961]
  rpsR (OL234_00040): 30S ribosomal protein S18 [K02963]
  rpsS (OL234_00240): 30S ribosomal protein S19 [K02965]
  rpsT (OL234_08140): 30S ribosomal protein S20 [K02968]
  rpsU (OL234_03230): 30S ribosomal protein S21 [K02970]
  rplA (OL234_09800): 50S ribosomal protein L1 [K02863]
  rplB (OL234_00235): 50S ribosomal protein L2 [K02886]
  rplC (OL234_00220): 50S ribosomal protein L3 [K02906]
  rplD (OL234_00225): 50S ribosomal protein L4 [K02926]
  rplE (OL234_00280): 50S ribosomal protein L5 [K02931]
  rplF (OL234_00295): 50S ribosomal protein L6 [K02933]
  rplL (OL234_09790): 50S ribosomal protein L7/L12 [K02935]
  rplI (OL234_00045): 50S ribosomal protein L9 [K02939]
  rplJ (OL234_09795): 50S ribosomal protein L10 [K02864]
  rplK (OL234_09805): 50S ribosomal protein L11 [K02867]
  rplM (OL234_00380): 50S ribosomal protein L13 [K02871]
  rplN (OL234_00270): 50S ribosomal protein L14 [K02874]
  rplO (OL234_00315): 50S ribosomal protein L15 [K02876]
  rplP (OL234_00255): 50S ribosomal protein L16 [K02878]
  rplQ (OL234_00355): 50S ribosomal protein L17 [K02879]
  rplR (OL234_00300): 50S ribosomal protein L18 [K02881]
  rplS (OL234_06200): 50S ribosomal protein L19 [K02884]
  rplS (OL234_06240): 50S ribosomal protein L19 [K02884]
  rplT (OL234_01085): 50S ribosomal protein L20 [K02887]
  rplU (OL234_02660): 50S ribosomal protein L21 [K02888]
  rplV (OL234_00245): 50S ribosomal protein L22 [K02890]
  OL234_00230: 50S ribosomal protein L23 [K02892]
  rplX (OL234_00275): 50S ribosomal protein L24 [K02895]
  OL234_10130: 50S ribosomal protein L25/general stress protein Ctc [K02897]
  rpmA (OL234_02670): 50S ribosomal protein L27 [K02899]
  rpmB (OL234_09405): 50S ribosomal protein L28 [K02902]
  rpmC (OL234_00260): 50S ribosomal protein L29 [K02904]
  rpmD (OL234_00310): 50S ribosomal protein L30 [K02907]
  OL234_07610: type B 50S ribosomal protein L31 [K02909]
  rpmF (OL234_06805): 50S ribosomal protein L32 [K02911]
  rpmG (OL234_08405): 50S ribosomal protein L33 [K02913]
  rpmG (OL234_09835): 50S ribosomal protein L33 [K02913]
  rpmH (OL234_10480): 50S ribosomal protein L34 [K02914]
  rpmI (OL234_01080): 50S ribosomal protein L35 [K02916]
  rpmJ (OL234_00335): 50S ribosomal protein L36 [K02919]
  rrf (OL234_00645): 5S ribosomal RNA [K01985]
